Organism: Arabidopsis thaliana
Source: MapMan bin assignment (MapMan store resource 532)

Genes assigned to this bin (1):
- AT1G80500 (SNARE-like superfamily protein)

MapMan bin: Vesicle trafficking > anterograde trafficking > vesicle tethering > TRAPP-I tethering complex > component TRAPPC2/TRS20
Identifier: 22.1.3.1.2
Parent bin: Vesicle trafficking > anterograde trafficking > vesicle tethering > TRAPP-I tethering complex
